Organism: Quercus lobata
Source: MapMan bin assignment (PLAZA 5.0)

Genes assigned to this bin (1):
- AGT (alanine:glyoxylate aminotransferase)

MapMan bin: Amino acid metabolism > biosynthesis > aspartate family > asparagine > asparagine aminotransaminase
Identifier: 4.1.2.1.3
Parent bin: Amino acid metabolism > biosynthesis > aspartate family > asparagine
